Glycolysis in Meloidogyne hapla

Class: Carbohydrate degradation. Proteins placed by automatic annotation (unreviewed entries).

Sub-pathway: D-glyceraldehyde 3-phosphate and glycerone phosphate from D-glucose
Step 1 of 4: hexokinase (EC 2.7.1.1); glucokinase (EC 2.7.1.2). Genes: A0A1I8BR35, A0A1I8BVK6
  D-glucose + ATP = D-glucose 6-phosphate + ADP + H(+) [RHEA:17825]
  a D-hexose + ATP = a D-hexose 6-phosphate + ADP + H(+) [RHEA:22740]
  D-fructose + ATP = D-fructose 6-phosphate + ADP + H(+) [RHEA:16125]
Step 2 of 4: glucose-6-phosphate isomerase (EC 5.3.1.9). Genes: pgi (A0A1I8B5I2)
  alpha-D-glucose 6-phosphate = beta-D-fructose 6-phosphate [RHEA:11816]
Step 3 of 4: 6-phosphofructokinase (EC 2.7.1.11). Genes: A0A1I8BWX4
  beta-D-fructose 6-phosphate + ATP = beta-D-fructose 1,6-bisphosphate + ADP + H(+) [RHEA:16109]
Step 4 of 4: fructose-bisphosphate aldolase (EC 4.1.2.13). Genes: A0A1I8BUP3
  beta-D-fructose 1,6-bisphosphate = D-glyceraldehyde 3-phosphate + dihydroxyacetone phosphate [RHEA:14729]

Sub-pathway: D-glyceraldehyde 3-phosphate from glycerone phosphate
Step 1 of 1: triose-phosphate isomerase (EC 5.3.1.1). Genes: A0A1I8BZE0
  D-glyceraldehyde 3-phosphate = dihydroxyacetone phosphate [RHEA:18585]

Sub-pathway: pyruvate from D-glyceraldehyde 3-phosphate
Step 1 of 5: glyceraldehyde-3-phosphate dehydrogenase (phosphorylating) (EC 1.2.1.12); glyceraldehyde-3-phosphate dehydrogenase (NAD(P)(+)) (phosphorylating) (EC 1.2.1.59). Genes: A0A1I8B8T5
  D-glyceraldehyde 3-phosphate + phosphate + NAD(+) = (2R)-3-phospho-glyceroyl phosphate + NADH + H(+) [RHEA:10300]
Step 2 of 5: phosphoglycerate kinase (EC 2.7.2.3). Genes: A0A1I8B5A5, A0A1I8B5G0
  (2R)-3-phosphoglycerate + ATP = (2R)-3-phospho-glyceroyl phosphate + ADP [RHEA:14801]
Step 3 of 5: phosphoglycerate mutase (2,3-diphosphoglycerate-dependent) (EC 5.4.2.11); phosphoglycerate mutase (2,3-diphosphoglycerate-independent) (EC 5.4.2.12). Genes: A0A1I8BZQ1
  (2R)-2-phosphoglycerate = (2R)-3-phosphoglycerate [RHEA:15901]
Step 5 of 5: pyruvate kinase (EC 2.7.1.40). Genes: A0A1I8BFU0
  pyruvate + ATP = phosphoenolpyruvate + ADP + H(+) [RHEA:18157]

Not placed at a step:
Other members. Genes: A0A1I8B4B6, A0A1I8BKQ4, A0A1I8BN12
